Isoprenoid biosynthesis in Glaciihabitans INWT7

Genome GCF_014217685.1 (Actinomycetota); 12 of 18 orthologous groups present.

- GlpA, Glycerol-3-phosphate dehydrogenase (COG0578; EC 1.1.5.3): F1C58_RS02720 (WP_185202493.1, 568 aa), F1C58_RS13995 (WP_185201672.1, 576 aa)
  a quinone + sn-glycerol 3-phosphate = dihydroxyacetone phosphate + a quinol
- GpsA, Glycerol-3-phosphate dehydrogenase (COG0240; EC 1.1.1.94): F1C58_RS11390 (WP_185201223.1, 345 aa)
  (1) sn-glycerol 3-phosphate + NAD(+) = dihydroxyacetone phosphate + NADH + H(+). (2) sn-glycerol 3-phosphate + NADP(+) = dihydroxyacetone phosphate + NADPH + H(+)
- DAK1, Dihydroxyacetone kinase (COG2376; EC 2.7.1.29;EC 2.7.1.121): F1C58_RS13890 (WP_185201653.1, 212 aa), F1C58_RS13895 (WP_185201654.1, 332 aa)
  dihydroxyacetone + ATP = dihydroxyacetone phosphate + ADP + H(+); dihydroxyacetone + phosphoenolpyruvate = dihydroxyacetone phosphate + pyruvate
- Idi, Isopentenyldiphosphate isomerase (COG1443; EC 5.3.3.2): F1C58_RS15535 (WP_185201938.1, 180 aa)
  isopentenyl diphosphate = dimethylallyl diphosphate
- LldD, Isopentenyl-diphosphate delta-isomerase (COG1304; EC 5.3.3.2): F1C58_RS00610 (WP_185202139.1, 447 aa)
  isopentenyl diphosphate = dimethylallyl diphosphate
- Dxr, 1-deoxy-D-xylulose 5-phosphate reductoisomerase (COG0743; EC 1.1.1.267): F1C58_RS05740 (WP_185203340.1, 360 aa)
  2-C-methyl-D-erythritol 4-phosphate + NADP(+) = 1-deoxy-D-xylulose 5-phosphate + NADPH + H(+)
- IspA, Geranylgeranyl pyrophosphate synthase (COG0142; EC 2.5.1.10): F1C58_RS01450 (WP_185202276.1, 360 aa), F1C58_RS06665 (WP_185203632.1, 373 aa)
  isopentenyl diphosphate + (2E)-geranyl diphosphate = (2E,6E)-farnesyl diphosphate + diphosphate
- IspD, 2-C-methyl-D-erythritol 4-phosphate cytidylyltransferase (COG1211; EC 2.7.7.60): F1C58_RS13550 (WP_255461118.1, 396 aa)
  2-C-methyl-D-erythritol 4-phosphate + CTP + H(+) = 4-CDP-2-C-methyl-D-erythritol + diphosphate
- IspE, 4-diphosphocytidyl-2-C-methyl-D-erythritol 2-phosphate synthase (COG1947; EC 2.7.1.148): F1C58_RS12800 (WP_185201466.1, 311 aa)
  4-CDP-2-C-methyl-D-erythritol + ATP = 4-CDP-2-C-methyl-D-erythritol 2-phosphate + ADP + H(+)
- IspF, 2-C-methyl-D-erythritol 2,4-cyclodiphosphate synthase (COG0245; EC 4.6.1.12): F1C58_RS13550 (WP_255461118.1, 396 aa)
  4-CDP-2-C-methyl-D-erythritol 2-phosphate = 2-C-methyl-D-erythritol 2,4-cyclic diphosphate + CMP
- IspG, 4-hydroxy-3-methylbut-2-enyl diphosphate synthase IspG/GcpE (COG0821; EC 1.17.7.1;EC 1.17.7.3): F1C58_RS05760 (WP_185203346.1, 382 aa)
  (2E)-4-hydroxy-3-methylbut-2-enyl diphosphate + 2 oxidized [2Fe-2S]-[ferredoxin] + H2O = 2-C-methyl-D-erythritol 2,4-cyclic diphosphate + 2 reduced [2Fe-2S]-[ferredoxin] + H(+); (2E)-4-hydroxy-3-methylbut-2-enyl diphosphate + oxidized [flavodoxin] + H2O + 2 H(+) = 2-C-methyl-D-erythritol 2,4-cyclic diphosphate + reduced [flavodoxin]
- IspH, 4-Hydroxy-3-methylbut-2-enyl diphosphate reductase IspH (COG0761; EC 1.17.7.4): F1C58_RS12200 (WP_185204134.1, 350 aa)
  (1) isopentenyl diphosphate + 2 oxidized [2Fe-2S]-[ferredoxin] + H2O = (2E)-4-hydroxy-3-methylbut-2-enyl diphosphate + 2 reduced [2Fe-2S]-[ferredoxin] + 2 H(+). (2) dimethylallyl diphosphate + 2 oxidized [2Fe-2S]-[ferredoxin] + H2O = (2E)-4-hydroxy-3-methylbut-2-enyl diphosphate + 2 reduced [2Fe-2S]-[ferredoxin] + 2 H(+)
Not found in this genome: GldA (COG0371), PksG (COG3425), HMG1 (COG1257), ERG12 (COG1577), ERG8 (COG3890), MVD1 (COG3407)
